A KEGG organism pathway
Organism: Nitrosopumilus adriaticus (Prokaryotes > Archaea > Nitrososphaerota > Nitrosopumilus)
Derived from the reference map by orthology, which does not show that the pathway is active here.

Reaction sequence 1:
Step 1: D-Glucose 1-phosphate => dTDP-glucose. dTTP + D-Glucose 1-phosphate <=> Diphosphate + dTDP-glucose (R02328, EC 2.7.7.24). Catalysed by glucose-1-phosphate thymidylyltransferase: NADRNF5_2141.
Step 2: dTDP-glucose => dTDP-4-oxo-6-deoxy-D-glucose. dTDP-glucose <=> dTDP-4-oxo-6-deoxy-D-glucose + H2O (R06513, EC 4.2.1.46). Catalysed by dTDP-glucose 4,6-dehydratase: rmlB (NADRNF5_2132).
Step 3: dTDP-4-oxo-6-deoxy-D-glucose <=> dTDP-4-dehydro-beta-L-rhamnose (R06514, EC 5.1.3.13). Catalysed by dTDP-4-dehydrorhamnose 3,5-epimerase: rmlC (NADRNF5_2131).
Step 4: dTDP-4-dehydro-beta-L-rhamnose => dTDP-L-rhamnose. dTDP-L-rhamnose + NADP+ <=> dTDP-4-dehydro-beta-L-rhamnose + NADPH + H+ (R02777, EC 1.1.1.133). Catalysed by dTDP-4-dehydrorhamnose reductase: NADRNF5_2133.

Further reactions:
* UDP-N-acetyl-alpha-D-glucosamine => UDP-2-acetamido-2,6-dideoxy-beta-L-arabino-hexos-4-ulose. UDP-N-acetyl-alpha-D-glucosamine <=> UDP-2-acetamido-2,6-dideoxy-beta-L-arabino-hexos-4-ulose + H2O (R09697, EC 4.2.1.115). Catalysed by UDP-N-acetylglucosamine 4,6-dehydratase: pseB (NADRNF5_2119).
* GDP-mannose => GDP-4-dehydro-6-deoxy-D-mannose. GDP-mannose <=> GDP-4-dehydro-6-deoxy-D-mannose + H2O (R00888, EC 4.2.1.47). Catalysed by GDPmannose 4,6-dehydratase: gmd (NADRNF5_2148).
* D-Mannose 1-phosphate <=> GDP-mannose. GTP + D-Mannose 1-phosphate <=> Diphosphate + GDP-mannose (R00885, EC 2.7.7.13). Catalysed by mannose-1-phosphate guanylyltransferase: NADRNF5_1640, NADRNF5_1749.

The pathway described above: O-Antigen nucleotide sugar biosynthesis - Nitrosopumilus adriaticus
KEGG pathway nin00541
Class: Metabolism > Glycan biosynthesis and metabolism

Modules complete in this genome:
* dTDP-L-Rha biosynthesis, Glc-1P => dTDP-L-Rha (M00793)
